One subsystem of EMBL GEMs Balneola vulgaris DSM 17893, a genome-scale metabolic model of Balneola vulgaris DSM 17893: 9 reactions.
The model file names no subsystems; reactions are grouped by the subsystem or pathway that their identifiers have in BiGG, VMH, KEGG or MetaCyc, so a group may be only a fragment of its pathway.

1. FASm220
   3 H+ + (S)-Methylmalonyl-CoA + 2 NADPH + Arachidic acid -> CO2 + CoA + H2O + 2 NADP+ + Methyl behenic acid  (cytosol)

2. FASm240
   3 H+ + (S)-Methylmalonyl-CoA + 2 NADPH + Methyl behenic acid -> CO2 + CoA + H2O + 2 NADP+ + Dimethyl lignoceric acid  (cytosol)

3. FASm260
   3 H+ + (S)-Methylmalonyl-CoA + 2 NADPH + Dimethyl lignoceric acid -> CO2 + CoA + H2O + 2 NADP+ + Tri-methyl hexacosanoate  (cytosol)

4. FASm280
   3 H+ + (S)-Methylmalonyl-CoA + 2 NADPH + Tri-methyl hexacosanoate -> CO2 + CoA + H2O + 2 NADP+ + Tetra-methyl octacosanoate  (cytosol)

5. PDIMAS
   2 H+ + 2 Tetra-methyl octacosanoate + Phthiocerol A -> 2 H2O + Phthiocerol dimycocerosate A (Mtb)  (cytosol)

6. PREPTHS
   14 H+ + 2 Malonyl-CoA + 2 (S)-Methylmalonyl-CoA + 10 NADPH + Eicosanoyl-ACP (n-C20:0) -> 2 CO2 + 4 CoA + 5 H2O + 10 NADP+ + Phthiocerol precursor bound ACP  (cytosol)

7. PREPHACPH
   H2O + Phthiocerol precursor bound ACP -> Acyl carrier protein + H+ + Phthiocerol precursor  (cytosol)

8. PHTHDLS
   H+ + Phthiocerol precursor -> CO2 + Phthiodolone  (cytosol)

9. PHTHS
   S-Adenosyl-L-methionine + NADPH + Phthiodolone -> S-Adenosyl-L-homocysteine + NADP+ + Phthiocerol A  (cytosol)

Subsystem: Membrane Metabolism